Gut microbiome atlas model msp_1124: Transport
Organism: unclassified Lachnospiraceae (metagenomic species pangenome msp_1124)
144 reactions.
The model file names no subsystems; reactions are grouped by the subsystem or pathway that their identifiers have in BiGG, VMH, KEGG or MetaCyc, so a group may be only a fragment of its pathway.

1. t_Cl
   Cl- [boundary] <-> Cl- [cytosol]

2. t_Sulfate
   Sulfate [boundary] <-> Sulfate [cytosol]

3. t_Cu2+
   Cu2+ [boundary] <-> Cu2+ [cytosol]

4. t_Mg
   Mg [boundary] <-> Mg [cytosol]

5. t_Ca2+
   Ca2+ [boundary] <-> Ca2+ [cytosol]

6. t_NH3
   NH3 [boundary] <-> NH3 [cytosol]

7. t_H2O
   H2O [boundary] <-> H2O [cytosol]

8. t_Biomass
   Biomass [boundary] <-> Biomass [cytosol]

9. t_Butyrate
   Butyrate [boundary] <-> Butyrate [cytosol]

10. t_D-Lactate
   D-Lactate [boundary] <-> D-Lactate [cytosol]

11. t_Formate
   Formate [boundary] <-> Formate [cytosol]

12. t_H2
   H2 [boundary] <-> H2 [cytosol]

13. t_Nitrite
   Nitrite [boundary] <-> Nitrite [cytosol]

14. t_Phosphate
   Phosphate [boundary] <-> Phosphate [cytosol]

15. t_Propionate
   Propionate [boundary] <-> Propionate [cytosol]

16. t_O2
   O2 [boundary] <-> O2 [cytosol]

17. t_D-Glucose
   D-Glucose [boundary] <-> D-Glucose [cytosol]

18. t_CO2
   CO2 [boundary] <-> CO2 [cytosol]

19. t_Acetate
   Acetate [boundary] <-> Acetate [cytosol]

20. t_Succinate
   Succinate [boundary] <-> Succinate [cytosol]

21. t_(S,S)-2,3-Butanediol
   (S,S)-2,3-Butanediol [boundary] <-> (S,S)-2,3-Butanediol [cytosol]

22. t_H2S
   H2S [boundary] <-> H2S [cytosol]

23. t_Fe2
   Fe2+ [boundary] <-> Fe2+ [cytosol]

24. t_fe3
   fe3 [boundary] <-> fe3 [cytosol]

25. t_Acetaldehyde
   Acetaldehyde [boundary] <-> Acetaldehyde [cytosol]

26. t_Adenosine
   Adenosine [boundary] <-> Adenosine [cytosol]

27. t_AMP
   AMP [boundary] <-> AMP [cytosol]

28. t_Amylotriose
   Amylotriose [boundary] <-> Amylotriose [cytosol]

29. t_Choline
   Choline [boundary] <-> Choline [cytosol]

30. t_Cytidine
   Cytidine [boundary] <-> Cytidine [cytosol]

31. t_Cytosine
   Cytosine [boundary] <-> Cytosine [cytosol]

32. t_DAlanine
   D-Alanine [boundary] <-> D-Alanine [cytosol]

33. t_Deoxyadenosine
   Deoxyadenosine [boundary] <-> Deoxyadenosine [cytosol]

34. t_Deoxyguanosine
   Deoxyguanosine [boundary] <-> Deoxyguanosine [cytosol]

35. t_Deoxyinosine
   Deoxyinosine [boundary] <-> Deoxyinosine [cytosol]

36. t_Deoxyuridine
   Deoxyuridine [boundary] <-> Deoxyuridine [cytosol]

37. t_DRibose
   D-Ribose [boundary] <-> D-Ribose [cytosol]

38. t_DSerine
   D-Serine [boundary] <-> D-Serine [cytosol]

39. t_Glycerol
   Glycerol [boundary] <-> Glycerol [cytosol]

40. t_GSH
   GSH [boundary] <-> GSH [cytosol]

41. t_Guanine
   Guanine [boundary] <-> Guanine [cytosol]

42. t_Heme
   Heme [boundary] <-> Heme [cytosol]

43. t_Homocysteine
   Homocysteine [boundary] <-> Homocysteine [cytosol]

44. t_Inosine
   Inosine [boundary] <-> Inosine [cytosol]

45. t_LACT
   LACT [boundary] <-> LACT [cytosol]

46. t_LAlanine
   L-Alanine [boundary] <-> L-Alanine [cytosol]

47. t_LArabinose
   L-Arabinose [boundary] <-> L-Arabinose [cytosol]

48. t_LArginine
   L-Arginine [boundary] <-> L-Arginine [cytosol]

49. t_LAsparagine
   L-Asparagine [boundary] <-> L-Asparagine [cytosol]

50. t_LAspartate
   L-Aspartate [boundary] <-> L-Aspartate [cytosol]

51. t_LCysteine
   L-Cysteine [boundary] <-> L-Cysteine [cytosol]

52. t_LGlutamate
   L-Glutamate [boundary] <-> L-Glutamate [cytosol]

53. t_LGlutamine
   L-Glutamine [boundary] <-> L-Glutamine [cytosol]

54. t_LHistidine
   L-Histidine [boundary] <-> L-Histidine [cytosol]

55. t_LInositol
   L-Inositol [boundary] <-> L-Inositol [cytosol]

56. t_LIsoleucine
   L-Isoleucine [boundary] <-> L-Isoleucine [cytosol]

57. t_LLeucine
   L-Leucine [boundary] <-> L-Leucine [cytosol]

58. t_LLysine
   L-Lysine [boundary] <-> L-Lysine [cytosol]

59. t_LMethionine
   L-Methionine [boundary] <-> L-Methionine [cytosol]

60. t_LPhenylalanine
   L-Phenylalanine [boundary] <-> L-Phenylalanine [cytosol]

61. t_LThreonine
   L-Threonine [boundary] <-> L-Threonine [cytosol]

62. t_LTryptophan
   L-Tryptophan [boundary] <-> L-Tryptophan [cytosol]

63. t_LTyrosine
   L-Tyrosine [boundary] <-> L-Tyrosine [cytosol]

64. t_LValine
   L-Valine [boundary] <-> L-Valine [cytosol]

65. t_Maltose
   Maltose [boundary] <-> Maltose [cytosol]

66. t_Niacin
   Niacin [boundary] <-> Niacin [cytosol]

67. t_Ornithine
   Ornithine [boundary] <-> Ornithine [cytosol]

68. t_PPi
   PPi [boundary] <-> PPi [cytosol]

69. t_XAN
   XAN [boundary] <-> XAN [cytosol]

70. t_5Deoxyadenosine
   5'-Deoxyadenosine [boundary] <-> 5'-Deoxyadenosine [cytosol]

71. t_Acetoacetate
   Acetoacetate [boundary] <-> Acetoacetate [cytosol]

72. t_Calomide
   Calomide [boundary] <-> Calomide [cytosol]

73. t_Citrate
   Citrate [boundary] <-> Citrate [cytosol]

74. t_CysGly
   Cys-Gly [boundary] <-> Cys-Gly [cytosol]

75. t_Glycine
   Glycine [boundary] <-> Glycine [cytosol]

76. t_Glycolaldehyde
   Glycolaldehyde [boundary] <-> Glycolaldehyde [cytosol]

77. t_LProline
   L-Proline [boundary] <-> L-Proline [cytosol]

78. t_Maltohexaose
   Maltohexaose [boundary] <-> Maltohexaose [cytosol]

79. t_Methanol
   Methanol [boundary] <-> Methanol [cytosol]

80. t_NAcetylDglucosamine
   N-Acetyl-D-glucosamine [boundary] <-> N-Acetyl-D-glucosamine [cytosol]

81. t_Putrescine
   Putrescine [boundary] <-> Putrescine [cytosol]

82. t_Pyridoxal
   Pyridoxal [boundary] <-> Pyridoxal [cytosol]

83. t_Riboflavin
   Riboflavin [boundary] <-> Riboflavin [cytosol]

84. t_Sorbitol
   Sorbitol [boundary] <-> Sorbitol [cytosol]

85. t_Spermidine
   Spermidine [boundary] <-> Spermidine [cytosol]

86. t_Sucrose
   Sucrose [boundary] <-> Sucrose [cytosol]

87. t_Thiamin
   Thiamin [boundary] <-> Thiamin [cytosol]

88. t_Thymidine
   Thymidine [boundary] <-> Thymidine [cytosol]

89. t_Uracil
   Uracil [boundary] <-> Uracil [cytosol]

90. t_Uridine
   Uridine [boundary] <-> Uridine [cytosol]

91. t_Mn2+
   Mn2+ [boundary] <-> Mn2+ [cytosol]

92. t_Fumarate
   Fumarate [boundary] <-> Fumarate [cytosol]

93. t_Adenine
   Adenine [boundary] <-> Adenine [cytosol]

94. t_4-Hydroxybenzoate
   4-Hydroxybenzoate [boundary] <-> 4-Hydroxybenzoate [cytosol]

95. t_Co2+
   Co2+ [boundary] <-> Co2+ [cytosol]

96. t_D-Glutamate
   D-Glutamate [boundary] <-> D-Glutamate [cytosol]

97. t_Chorismate
   Chorismate [boundary] <-> Chorismate [cytosol]

98. t_Folate
   Folate [boundary] <-> Folate [cytosol]

99. t_N-Acetyl-D-mannosamine
   N-Acetyl-D-mannosamine [boundary] <-> N-Acetyl-D-mannosamine [cytosol]

100. t_Siroheme
   Siroheme [boundary] <-> Siroheme [cytosol]

101. t_Menaquinone 7
   Menaquinone 7 [boundary] <-> Menaquinone 7 [cytosol]

102. NADH dehydrogenase (menaquinone-7 & 4 protons) (rxn13727), EC 1.6.5.3
   NADH [cytosol] + 5 H+ [cytosol] + Menaquinone 7 [cytosol] -> NAD [cytosol] + mql7 [cytosol] + 4 H+ [extracellularC]

103. NADH dehydrogenase (Menaquinone 7 & 2 protons) (rxn12665)
   NADH [cytosol] + 3 H+ [cytosol] + Menaquinone 7 [cytosol] -> NAD [cytosol] + mql7 [cytosol] + 2 H+ [extracellularC]

104. t_2-Demethylmenaquinone 8
   2-Demethylmenaquinone 8 [boundary] <-> 2-Demethylmenaquinone 8 [cytosol]

105. NADH dehydrogenase (demethylmenaquinone-8 & 3 protons) (periplasm) (rxn08974), EC 1.6.5.3
   NADH [cytosol] + 2-Demethylmenaquinone 8 [cytosol] + H+ [extracellularC] -> NAD [cytosol] + 2-Demethylmenaquinol 8 [cytosol]

106. NADH dehydrogenase (demethylmenaquinone-8 & 2.8 protons) (rxn10124), EC 1.6.5.3
   NADH [cytosol] + 3.8 H+ [cytosol] + 2-Demethylmenaquinone 8 [cytosol] -> NAD [cytosol] + 2-Demethylmenaquinol 8 [cytosol] + 2.8 H+ [extracellularC]

107. t_Menaquinone 8
   Menaquinone 8 [boundary] <-> Menaquinone 8 [cytosol]

108. NADH dehydrogenase (menaquinone-8 & 3 protons) (periplasm) (rxn08973), EC 1.6.5.3
   NADH [cytosol] + 4 H+ [cytosol] + Menaquinone 8 [cytosol] -> NAD [cytosol] + Menaquinol 8 [cytosol] + 3 H+ [extracellularC]

109. NADH dehydrogenase (menaquinone-8 & 2 protons) (rxn10123), EC 1.6.5.3
   NADH [cytosol] + 3 H+ [cytosol] + Menaquinone 8 [cytosol] -> NAD [cytosol] + Menaquinol 8 [cytosol] + 2 H+ [extracellularC]

110. t_Ubiquinone-8
   Ubiquinone-8 [boundary] <-> Ubiquinone-8 [cytosol]

111. t_2-Oxobutyrate
   2-Oxobutyrate [boundary] <-> 2-Oxobutyrate [cytosol]

112. t_3MOP
   3MOP [boundary] <-> 3MOP [cytosol]

113. t_Neu5Ac
   Neu5Ac [boundary] <-> Neu5Ac [cytosol]

114. t_Glycerol-3-phosphate
   Glycerol-3-phosphate [boundary] <-> Glycerol-3-phosphate [cytosol]

115. t_H+
   H+ [boundary] <-> H+ [cytosol]

116. t_indol
   indol [boundary] <-> indol [cytosol]

117. t_Nicotinamide ribonucleotide
   Nicotinamide ribonucleotide [boundary] <-> Nicotinamide ribonucleotide [cytosol]

118. t_PAN
   PAN [boundary] <-> PAN [cytosol]

119. t_Pyridoxal phosphate
   Pyridoxal phosphate [boundary] <-> Pyridoxal phosphate [cytosol]

120. t_Zn2+
   Zn2+ [boundary] <-> Zn2+ [cytosol]

121. t_1,2-Diacyl-sn-glycerol dioctadecanoyl
   1,2-Diacyl-sn-glycerol dioctadecanoyl [boundary] <-> 1,2-Diacyl-sn-glycerol dioctadecanoyl [cytosol]

122. t_meso-2,6-Diaminopimelate
   meso-2,6-Diaminopimelate [boundary] <-> meso-2,6-Diaminopimelate [cytosol]

123. t_L-Serine
   L-Serine [boundary] <-> L-Serine [cytosol]

124. t_D-Fructose
   D-Fructose [boundary] <-> D-Fructose [cytosol]

125. t_D-Mannose
   D-Mannose [boundary] <-> D-Mannose [cytosol]

126. t_Oxalate
   Oxalate [boundary] <-> Oxalate [cytosol]

127. t_beta D-Galactose
   beta D-Galactose [boundary] <-> beta D-Galactose [cytosol]

128. t_Arabinan
   Arabinan [boundary] <-> Arabinan [cytosol]

129. t_Starch
   Starch [boundary] <-> Starch [cytosol]

130. t_octanoate
   octanoate [boundary] <-> octanoate [cytosol]

131. t_Melibiose
   Melibiose [boundary] <-> Melibiose [cytosol]

132. t_Linolenate
   Linolenate [boundary] <-> Linolenate [cytosol]

133. t_Amylose
   Amylose [boundary] <-> Amylose [cytosol]

134. t_Linoleate
   Linoleate [boundary] <-> Linoleate [cytosol]

135. t_Raffinose_Melitose
   Melitose [boundary] <-> Melitose [cytosol]

136. t_Isovaleric_acid
   Isovaleric acid [boundary] <-> Isovaleric acid [cytosol]

137. t_H2O2
   H2O2 [boundary] <-> H2O2 [cytosol]

138. t_Nitric_oxide
   NO [boundary] <-> NO [cytosol]

139. NADH dehydrogenase (ubiquinone-8 & 3 protons) (periplasm) (rxn08972), EC 1.6.5.3
   NADH [cytosol] + 4 H+ [cytosol] + Ubiquinone-8 [cytosol] -> NAD [cytosol] + Ubiquinol-8 [cytosol] + 3 H+ [extracellularC]

140. NADH:ubiquinone oxidoreductase (rxn06111), EC 1.6.5.3, 1.6.99.3
   QH2 [cytosol] -> Q [cytosol] + 2 H+ [extracellularC]

141. NADH dehydrogenase (ubiquinone-8 & 4 protons) (rxn13726), EC 1.6.5.3
   NADH [cytosol] + 5 H+ [cytosol] + Ubiquinone-8 [cytosol] -> NAD [cytosol] + Ubiquinol-8 [cytosol] + 4 H+ [extracellularC]

142. NADH dehydrogenase (methylmenaquinone-7 & 4 protons) (rxn13729), EC 1.6.5.3
   NADH [cytosol] + 5 H+ [cytosol] + methylmenaquinone 7 [cytosol] -> NAD [cytosol] + methymenaquinol 7 [cytosol] + 4 H+ [extracellularC]

143. NADH dehydrogenase (ubiquinone-8 & 3.5 protons) (rxn10122), EC 1.6.5.3
   NADH [cytosol] + 4.5 H+ [cytosol] + Ubiquinone-8 [cytosol] -> NAD [cytosol] + Ubiquinol-8 [cytosol] + 3.5 H+ [extracellularC]

144. t_Sulfite
   Sulfite [boundary] <-> Sulfite [cytosol]